Organism: Flavobacterium enshiense DK69. Proteins placed by automatic annotation (unreviewed entries).

Sub-pathway: pyridoxal 5'-phosphate from pyridoxine 5'-phosphate
Step 1 of 1: pyridoxal 5'-phosphate synthase (EC 1.4.3.5). Genes: pdxH (Q767_14870, V6SA21)
  pyridoxine 5'-phosphate + O2 = pyridoxal 5'-phosphate + H2O2 [RHEA:15149]
  pyridoxamine 5'-phosphate + O2 + H2O = pyridoxal 5'-phosphate + H2O2 + NH4(+) [RHEA:15817]

Pathway: pyridoxal 5'-phosphate salvage (cofactor metabolism) in Flavobacterium enshiense DK69.
